Organism: Cannabis sativa subsp. indica

Inferred computationally, by protein orthology, from the curated rice pathway; names of forms and residue numbers follow that pathway's proteins.

Steps (the source gives no order; links and order are inferred where one step's product is used by another):

(1) IAA efflux into nucleus
Inputs: PIN/IAA [cytosol]
Outputs: IAA [nucleoplasm]
Where:
  PIN/IAA = complex of Homologues of PIN 1 (LOC_OS02G50960), IAA
  Homologues of PIN 1 (LOC_OS02G50960) = any of PK14766.1, PK27347.1, PK24734.1, PK27290.1
  IAA = indole-3-acetic acid
Followed by: step 2

(2) TIRI-IAA-AUX/IAA interaction (Auxin binds TIR1 and Aux/IAA)
Inputs: IAA + AUX/IAA protein + Homologues of TIR1
Outputs: TIR1-IAA-AUX/IAA complex
Location: nucleoplasm
Where:
  AUX/IAA protein = any of Homologues of IAA/AUX (LOC_Os06g22870), Homologues of IAA/AUX (LOC_Os06g07040), Homologues of OsIAA10 - Auxin-responsive Aux/IAA gene family member (LOC_OS02G57250), Homologues of OsIAA11, PK02364.1, PK27762.1, Homologues of OsIAA19 - Auxin-responsive Aux/IAA gene family member (LOC_OS05G48590), PK01125.1, Homologues of OsIAA9 - Auxin-responsive Aux/IAA gene family member (LOC_OS02G56120)
  Homologues of IAA/AUX (LOC_Os06g22870) = any of PK16225.1, PK23863.1
  Homologues of IAA/AUX (LOC_Os06g07040) = any of PK18169.1, PK20389.1
  Homologues of OsIAA10 - Auxin-responsive Aux/IAA gene family member (LOC_OS02G57250) = any of PK11709.1, PK28719.1
  Homologues of OsIAA11 = any of PK00417.1, PK01460.1
  Homologues of OsIAA19 - Auxin-responsive Aux/IAA gene family member (LOC_OS05G48590) = any of PK16225.1, PK23863.1
  Homologues of OsIAA9 - Auxin-responsive Aux/IAA gene family member (LOC_OS02G56120) = any of PK18169.1, PK20389.1
  Homologues of TIR1 = any of PK13967.1, PK08670.1, PK20139.1
  TIR1-IAA-AUX/IAA complex = complex of AUX/IAA protein, Homologues of TIR1, IAA
Followed by: step 3

(3) Ubiquitination and degradation of AUX/IAA
Inputs: TIR1-IAA-AUX/IAA complex
Location: nucleoplasm

(4) ARF inactivation by AUX/IAA
Inputs: ARF + AUX/IAA protein
Outputs: AUX/IAA-ARF complex
Location: nucleoplasm
Where:
  ARF = any of PK16974.1, Homologues of ARF (LOC_Os06g47150), Homologues of ARF (LOC_Os06g46410), Homologues of ARF (LOC_Os06g09660), PK18282.1, PK12669.1
  Homologues of ARF (LOC_Os06g47150) = any of PK13064.1, PK17007.1
  Homologues of ARF (LOC_Os06g46410) = any of PK27862.1, PK04994.1
  Homologues of ARF (LOC_Os06g09660) = any of PK17611.1, PK19328.1, PK15319.1
  AUX/IAA-ARF complex = complex of ARF, AUX/IAA protein

(5) ROP activation
Inputs: ROP-GDP (LOC_Os02g02840-GDP)
Outputs: ROP-GTP (LOC_Os02g02840-GTP)
Location: cytosol
Activators (+): PK05555.1
Where:
  ROP-GDP (LOC_Os02g02840-GDP) = complex of Homologues of ROP 6 like (LOC_Os02g02840), GDP
  Homologues of ROP 6 like (LOC_Os02g02840) = any of PK14577.1, PK05633.1, PK10419.1, PK15174.1, PK26116.1
  ROP-GTP (LOC_Os02g02840-GTP) = complex of Homologues of ROP 6 like (LOC_Os02g02840), GTP

(6) Clathrin-mediated endocytosis of PIN protein
Inputs: Homologues of PIN 1 (LOC_OS02G50960) [plasma membrane]
Outputs: Homologues of PIN 1 (LOC_OS02G50960) [endosome]

Genes (34): PK00417.1, PK01125.1, PK01460.1, PK02364.1, PK04994.1, PK05555.1, PK05633.1, PK08670.1, PK10419.1, PK11709.1, PK12669.1, PK13064.1, PK13967.1, PK14577.1, PK14766.1, PK15174.1, PK15319.1, PK16225.1, PK16974.1, PK17007.1, PK17611.1, PK18169.1, PK18282.1, PK19328.1, PK20139.1, PK20389.1, PK23863.1, PK24734.1, PK26116.1, PK27290.1, PK27347.1, PK27762.1, PK27862.1, PK28719.1

Pathway: Auxin signalling
Plant Reactome R-CSK-5608118; GO: auxin-activated signaling pathway (GO:0009734)

Parent pathway: Hormone signaling, transport, and metabolism; Regulation of seed size